A KEGG organism pathway
Organism: Candidatus Parvibacillus calidus (Prokaryotes > Bacteria > Bacteroidota > Parvibacillus)
Derived from the reference map by orthology, which does not show that the pathway is active here.
Only part of this genome's gene assignments is listed here.

Reactions
- D-Glucose 1-phosphate => dTDP-glucose. dTTP + D-Glucose 1-phosphate <=> Diphosphate + dTDP-glucose (R02328, EC 2.7.7.24). Catalysed by glucose-1-phosphate thymidylyltransferase: rfbA (HWD63_02765).

Name of this pathway: Acarbose and validamycin biosynthesis - Candidatus Parvibacillus calidus
KEGG pathway pcau00525
Class: Metabolism > Biosynthesis of other secondary metabolites
